Organism: Campylobacter lari RM2100. Proteins placed by automatic annotation (unreviewed entries).

Sub-pathway: 4-methyl-5-(2-phosphoethyl)-thiazole from 5-(2-hydroxyethyl)-4-methylthiazole
Step 1 of 1: hydroxyethylthiazole kinase (EC 2.7.1.50). Genes: thiM (Cla_1122, B9KD05)
  5-(2-hydroxyethyl)-4-methylthiazole + ATP = 4-methyl-5-(2-phosphooxyethyl)-thiazole + ADP + H(+) [RHEA:24212]

Sub-pathway: thiamine phosphate from 4-amino-2-methyl-5-diphosphomethylpyrimidine and 4-methyl-5-(2-phosphoethyl)-thiazole
Step 1 of 1: thiamine phosphate synthase (EC 2.5.1.3). Genes: thiE (Cla_1121, B9KD04)
  4-methyl-5-(2-phosphooxyethyl)-thiazole + 4-amino-2-methyl-5-(diphosphooxymethyl)pyrimidine + H(+) = thiamine phosphate + diphosphate [RHEA:22328]
  2-[(2R,5Z)-2-carboxy-4-methylthiazol-5(2H)-ylidene]ethyl phosphate + 4-amino-2-methyl-5-(diphosphooxymethyl)pyrimidine + 2 H(+) = thiamine phosphate + CO2 + diphosphate [RHEA:47844]
  2-(2-carboxy-4-methylthiazol-5-yl)ethyl phosphate + 4-amino-2-methyl-5-(diphosphooxymethyl)pyrimidine + 2 H(+) = thiamine phosphate + CO2 + diphosphate [RHEA:47848]

Sub-pathway: thiamine diphosphate from thiamine phosphate
Step 1 of 1: thiamine-phosphate kinase (EC 2.7.4.16). Genes: thiL (Cla_0405, B9KFC8)
  thiamine phosphate + ATP = thiamine diphosphate + ADP [RHEA:15913]

Not placed at a step:
Member: phosphomethylpyrimidine synthase (EC 4.1.99.17). Genes: thiC (Cla_1025, B9KCQ9)
  5-amino-1-(5-phospho-beta-D-ribosyl)imidazole + S-adenosyl-L-methionine = 4-amino-2-methyl-5-(phosphooxymethyl)pyrimidine + CO + 5'-deoxyadenosine + formate + L-methionine + 3 H(+) [RHEA:24840]
Member: thiazole synthase (EC 2.8.1.10). Genes: thiG (Cla_1147, B9KD30)
  [ThiS sulfur-carrier protein]-C-terminal-Gly-aminoethanethioate + 2-iminoacetate + 1-deoxy-D-xylulose 5-phosphate = [ThiS sulfur-carrier protein]-C-terminal Gly-Gly + 2-[(2R,5Z)-2-carboxy-4-methylthiazol-5(2H)-ylidene]ethyl phosphate + 2 H2O + H(+) [RHEA:26297]
Member: aminopyrimidine aminohydrolase (EC 3.5.99.2). Genes: Cla_0284 (B9KF12)
  4-amino-5-aminomethyl-2-methylpyrimidine + H2O = 4-amino-5-hydroxymethyl-2-methylpyrimidine + NH4(+) [RHEA:31799]
  thiamine + H2O = 5-(2-hydroxyethyl)-4-methylthiazole + 4-amino-5-hydroxymethyl-2-methylpyrimidine + H(+) [RHEA:17509]

Pathway: thiamine diphosphate biosynthesis (cofactor biosynthesis) in Campylobacter lari RM2100.
